One subsystem of AGORA2 Proteus vulgaris CSUR P1867, a genome-scale metabolic model of Proteus vulgaris CSUR P1867, version 2.01: 21 reactions and 20 genes.
Reactions are grouped by the subsystem they have in other AGORA2 strains.

1. Methyltransferase, EC 2.1.1.-
   5 Methyltetrahydropteroyltri L glutamate + S-Adenosyl-L-homocysteine + proton ⇌ S-Adenosyl-L-methionine + Tetrahydropteroyltri L glutamate  (cytoplasm)
   Genes: Proteus_vulgaris_CSUR_P1867__.RAST.CDS.2747

2. S-adenosylhomocysteine nucleosidase reversible, EC 3.2.2.9
   S-Adenosyl-L-homocysteine + Water ⇌ Adenine + S-Ribosyl-L-homocysteine  (cytoplasm)
   Genes: Proteus_vulgaris_CSUR_P1867__.RAST.CDS.1505 and Proteus_vulgaris_CSUR_P1867__.RAST.CDS.1505

3. S-ribosylhomocysteine cleavage enzyme, EC 4.4.1.21
   S-Ribosyl-L-homocysteine → 4,5-dihydroxy-2,3-pentanedione + L-homocysteine  (cytoplasm)
   Genes: Proteus_vulgaris_CSUR_P1867__.RAST.CDS.1396

4. O-Acetyl-L-homoserine acetate-lyase, EC 2.5.1.49
   O-Acetyl-L-homoserine + Reduced thioredoxin + thiosulfate(2-) ⇌ Acetate + proton + L-homocysteine + Sulfite + Oxidized thioredoxin  (cytoplasm)
   Genes: Proteus_vulgaris_CSUR_P1867__.RAST.CDS.2692

5. cysteine synthase (Thiosulfate), EC 2.5.1.47
   O-Acetyl-L-serine + Reduced thioredoxin + thiosulfate(2-) ⇌ Acetate + L-cysteine + proton + Sulfite + Oxidized thioredoxin  (cytoplasm)
   Genes: Proteus_vulgaris_CSUR_P1867__.RAST.CDS.1019 or Proteus_vulgaris_CSUR_P1867__.RAST.CDS.1023

6. Cysteine Desulfhydrase, EC 4.4.1.1
   L-cysteine + Water → Hydrogen sulfide + Ammonium + Pyruvate  (cytoplasm)
   Genes: Proteus_vulgaris_CSUR_P1867__.RAST.CDS.1687 or Proteus_vulgaris_CSUR_P1867__.RAST.CDS.520

7. O-acetylhomoserine (thiol)-lyase, EC 2.5.1.49
   O-Acetyl-L-homoserine + Hydrogen sulfide → Acetate + proton + L-homocysteine  (cytoplasm)
   Genes: Proteus_vulgaris_CSUR_P1867__.RAST.CDS.2692

8. 5-MethyltetrahydrofolateL-homocysteine S-methyltransferase, EC 2.1.1.13
   5-Methyltetrahydrofolate + L-homocysteine ⇌ proton + L-methionine + 5,6,7,8-Tetrahydrofolate  (cytoplasm)
   Genes: Proteus_vulgaris_CSUR_P1867__.RAST.CDS.3511

9. Methionine Adenosyltransferase, EC 2.5.1.6
   ATP + Water + L-methionine → S-Adenosyl-L-methionine + hydrogenphosphate + Diphosphate  (cytoplasm)
   Genes: Proteus_vulgaris_CSUR_P1867__.RAST.CDS.1275

10. L-methionine-S-oxide reductase, reversible, EC 1.8.4.13, 1.8.4.14
   L-Methionine Sulfoxide + Reduced thioredoxin ⇌ Water + L-methionine + Oxidized thioredoxin  (cytoplasm)
   Genes: Proteus_vulgaris_CSUR_P1867__.RAST.CDS.2848

11. 5 methyltetrahydropteroyltriglutamate homocysteine S methyltransferase, EC 2.1.1.14
   5 Methyltetrahydropteroyltri L glutamate + L-homocysteine → L-methionine + Tetrahydropteroyltri L glutamate  (cytoplasm)
   Genes: Proteus_vulgaris_CSUR_P1867__.RAST.CDS.2747

12. cysteine synthase, EC 2.5.1.47
   O-Acetyl-L-serine + Hydrogen sulfide → Acetate + L-cysteine + proton  (cytoplasm)
   Genes: Proteus_vulgaris_CSUR_P1867__.RAST.CDS.1023 or Proteus_vulgaris_CSUR_P1867__.RAST.CDS.1019

13. O-Acetyl-L-homoserine succinate-lyase (adding cysteine), EC 2.5.1.48
   O-Acetyl-L-homoserine + L-cysteine → Acetate + L-cystathionine + proton  (cytoplasm)
   Genes: Proteus_vulgaris_CSUR_P1867__.RAST.CDS.1982 or Proteus_vulgaris_CSUR_P1867__.RAST.CDS.2950

14. cystathionine b-lyase, EC 4.4.1.8
   L-cystathionine + Water → L-homocysteine + Ammonium + Pyruvate  (cytoplasm)
   Genes: Proteus_vulgaris_CSUR_P1867__.RAST.CDS.520 or Proteus_vulgaris_CSUR_P1867__.RAST.CDS.1687

15. O-succinylhomoserine lyase reversible, EC 4.2.99.9
   L-cysteine + O-Succinyl-L-homoserine ⇌ L-cystathionine + proton + Succinate  (cytoplasm)
   Genes: Proteus_vulgaris_CSUR_P1867__.RAST.CDS.2950 or Proteus_vulgaris_CSUR_P1867__.RAST.CDS.1982

16. O-succinylhomoserine lyase (H2S), irreversible, EC 4.2.99.9
   Hydrogen sulfide + O-Succinyl-L-homoserine → proton + L-homocysteine + Succinate  (cytoplasm)
   Genes: Proteus_vulgaris_CSUR_P1867__.RAST.CDS.2692

17. homoserine O-succinyltransferase, EC 2.3.1.46
   L-homoserine + Succinyl-CoA → Coenzyme A + O-Succinyl-L-homoserine  (cytoplasm)
   Genes: Proteus_vulgaris_CSUR_P1867__.RAST.CDS.3519

18. O-succinylhomoserine lyase (elimination)
   Water + O-Succinyl-L-homoserine → 2-Oxobutanoate + proton + Ammonium + Succinate  (cytoplasm)
   Genes: Proteus_vulgaris_CSUR_P1867__.RAST.CDS.1982 or Proteus_vulgaris_CSUR_P1867__.RAST.CDS.2950

19. RE3009C
   Phosphoadenosine phosphosulfate + Reduced thioredoxin → 2 proton + adenosine 3,5-bismonophosphate(4-) + Sulfite + Oxidized thioredoxin  (cytoplasm)
   Genes: Proteus_vulgaris_CSUR_P1867__.RAST.CDS.3441 and unknown gene

20. Serine acetyltransferase (EC 2.3.1.30)
   Acetyl-CoA + L-serine → O-Acetyl-L-serine + Coenzyme A  (cytoplasm)
   Genes: Proteus_vulgaris_CSUR_P1867__.RAST.CDS.2989 or Proteus_vulgaris_CSUR_P1867__.RAST.CDS.353 or Proteus_vulgaris_CSUR_P1867__.RAST.CDS.2988

21. L-Serine Ammonia-Lyase Ec:4.3.1.17
   L-serine → Ammonium + Pyruvate  (cytoplasm)
   Genes: (Proteus_vulgaris_CSUR_P1867__.RAST.CDS.468 or Proteus_vulgaris_CSUR_P1867__.RAST.CDS.2382) and (Proteus_vulgaris_CSUR_P1867__.RAST.CDS.468 or Proteus_vulgaris_CSUR_P1867__.RAST.CDS.2382)

Genes: Proteus_vulgaris_CSUR_P1867__.RAST.CDS.2747, Proteus_vulgaris_CSUR_P1867__.RAST.CDS.1505, Proteus_vulgaris_CSUR_P1867__.RAST.CDS.2692, Proteus_vulgaris_CSUR_P1867__.RAST.CDS.1687, Proteus_vulgaris_CSUR_P1867__.RAST.CDS.520, Proteus_vulgaris_CSUR_P1867__.RAST.CDS.1023, Proteus_vulgaris_CSUR_P1867__.RAST.CDS.1019, Proteus_vulgaris_CSUR_P1867__.RAST.CDS.3519, Proteus_vulgaris_CSUR_P1867__.RAST.CDS.1275, Proteus_vulgaris_CSUR_P1867__.RAST.CDS.1982, Proteus_vulgaris_CSUR_P1867__.RAST.CDS.2950, Proteus_vulgaris_CSUR_P1867__.RAST.CDS.2848, Proteus_vulgaris_CSUR_P1867__.RAST.CDS.3511, Proteus_vulgaris_CSUR_P1867__.RAST.CDS.3441, Proteus_vulgaris_CSUR_P1867__.RAST.CDS.1396, Proteus_vulgaris_CSUR_P1867__.RAST.CDS.2989, Proteus_vulgaris_CSUR_P1867__.RAST.CDS.353, Proteus_vulgaris_CSUR_P1867__.RAST.CDS.2988, Proteus_vulgaris_CSUR_P1867__.RAST.CDS.468, Proteus_vulgaris_CSUR_P1867__.RAST.CDS.2382

Subsystem: Methionine and cysteine metabolism